# ErbB signaling pathway - Cinclus cinclus (white-throated dipper)
KEGG pathway ccic04012
Organism: Cinclus cinclus (white-throated dipper) (Eukaryotes > Animals > Birds > Passeriformes)
The steps and any description are KEGG's general ones. This genome's genes are matched to them by orthology.
Only part of this genome's gene assignments is listed here.
Class: Environmental Information Processing > Signal transduction

The ErbB family of receptor tyrosine kinases (RTKs) couples binding of extracellular growth factor ligands to intracellular signaling pathways regulating diverse biologic responses, including proliferation, differentiation, cell motility, and survival. Ligand binding to the four closely related members of this RTK family -epidermal growth factor receptor (EGFR, also known as ErbB-1 or HER1), ErbB-2 (HER2), ErbB-3 (HER3), and ErbB-4 (HER4)-induces the formation of receptor homo- and heterodimers and the activation of the intrinsic kinase domain, resulting in phosphorylation on specific tyrosine residues (pY) within the cytoplasmic tail. Signaling effectors containing binding pockets for pY-containing peptides are recruited to activated receptors and induce the various signaling pathways. The Shc- and/or Grb2-activated mitogen-activated protein kinase (MAPK) pathway is a common target downstream of all ErbB receptors. Similarly, the phosphatidylinositol-3-kinase (PI-3K) pathway is directly or indirectly activated by most ErbBs. Several cytoplasmic docking proteins appear to be recruited by specific ErbB receptors and less exploited by others. These include the adaptors Crk, Nck, the phospholipase C gamma (PLCgamma), the intracellular tyrosine kinase Src, or the Cbl E3 ubiquitin protein ligase.

[Interactions and regulation (reference wiring, genes placed by orthology)]
EGF activates EGFR.
EGFR activates PLCG1/PLCG2/134043655 [PLCG1], 134053391 [STAT5B], CRKL/CRK and SHC1 group (SHC1, SHC2, SHC3, SHC4) by phosphorylation.
EGFR activates SRC and GRB2.
PLCG1/PLCG2/134043655 [PLCG1] is linked to CAMK2D group (CAMK2D, CAMK2G, CAMK2A, CAMK2B) via D-myo-Inositol 1,4,5-trisphosphate.
PLCG1/PLCG2/134043655 [PLCG1] is linked to PRKCA/PRKCB via Diacylglycerol.
SRC activates PTK2 by phosphorylation.
CRKL/CRK activates ABL1/ABL2.
SHC1 group activates GRB2.
GRB2 activates SOS1/SOS2.
SOS1/SOS2 activates HRAS/KRAS/NRAS.
HRAS/KRAS/NRAS activates BRAF/RAF1.
BRAF/RAF1 activates MAP2K1/MAP2K2 by phosphorylation.
MAP2K1/MAP2K2 activates MAPK1 by phosphorylation.
MAPK1 activates MYC by phosphorylation.
GRB2 activates GAB1.
GAB1 activates PIK3CB group (PIK3CB, PIK3CA, PIK3CD, PIK3R3, PIK3R2, PIK3R1).
PIK3CB group is linked to AKT3/AKT1 via Phosphatidylinositol-3,4,5-trisphosphate.
AKT3/AKT1 activates MTOR by phosphorylation.
AKT3/AKT1 inhibits GSK3B, CDKN1B and CDKN1A by phosphorylation.
MTOR activates RPS6KB2/RPS6KB1 by phosphorylation.
MTOR inhibits EIF4EBP1 by phosphorylation.
EGFR activates PLCG1/PLCG2/134043655 [PLCG1], CBL/CBLB, 134053391 [STAT5B] and CRKL/CRK by phosphorylation.
EGFR activates SRC and GRB2.
TGFA activates EGFR.
AREG activates EGFR.
HBEGF activates EGFR and ERBB4.
ERBB4 activates SHC1 group by phosphorylation.
ERBB4 activates GRB2 and PIK3CB group.
ERBB4 activates 134053391 [STAT5B] by phosphorylation.
EREG activates EGFR and ERBB4.
ERBB2 activates SHC1 group by phosphorylation.
ERBB2 activates GRB2.
PAK1 group (PAK1, PAK2, PAK3, PAK4, PAK5, PAK6, 134050229 [PAK3], 134055786 [PAK3], 134056218 [PAK3], 134056723 [PAK3], 134056892 [PAK3], 134056894 [PAK3], 134056896 [PAK3], 134056897 [PAK3], 134056898 [PAK3], 134056900 [PAK3], 134056901 [PAK3], 134056903 [PAK3], 134056905 [PAK3], 134056929 [PAK3], 134056930 [PAK3], 134056931 [PAK3], 134056932 [PAK3], 134056933 [PAK3], 134056934 [PAK3], 134056936 [PAK3], 134056937 [PAK3], 134056938 [PAK3], 134056939 [PAK3], 134056940 [PAK3], 134056941 [PAK3], 134056942 [PAK3], 134056943 [PAK3], 134056944 [PAK3], 134056945 [PAK3], 134056947 [PAK3], 134056948 [PAK3], 134056949 [PAK3], 134056950 [PAK3], 134056951 [PAK3], 134056952 [PAK3], 134056953 [PAK3], 134056954 [PAK3], 134056955 [PAK3], 134056956 [PAK3], 134056957 [PAK3], 134056958 [PAK3], 134056959 [PAK3], 134056960 [PAK3], 134056961 [PAK3], 134056962 [PAK3], 134056963 [PAK3], 134056964 [PAK3], 134056965 [PAK3], 134056966 [PAK3], 134056967 [PAK3], 134057102 [PAK3], 134057452 [PAK3], 134057454 [PAK3], 134057455 [PAK3], 134057456 [PAK3], 134057633 [PAK3]) acts indirectly on MAP2K4/MAP2K7.
MAP2K4/MAP2K7 activates MAPK10/MAPK8/MAPK9 by phosphorylation.
MAPK10/MAPK8/MAPK9 activates JUN by phosphorylation.
NRG2 activates ERBB3 and ERBB4.
ERBB3 activates PIK3CB group.
The complex of ERBB3 + ERBB2 activates SHC1 group by phosphorylation.
The complex of ERBB3 + ERBB2 activates GRB2.
NRG3 activates ERBB4.
NRG4 activates ERBB4.
The complex of ERBB4 + ERBB2 activates SHC1 group by phosphorylation.
The complex of ERBB4 + ERBB2 activates GRB2 and PIK3CB group.

[Genes]
PIK3CB (134047620): (RefSeq) phosphatidylinositol 4,5-bisphosphate 3-kinase catalytic subunit beta isoform [K00922; EC 2.7.1.153]
PIK3CA (134047947): (RefSeq) phosphatidylinositol 4,5-bisphosphate 3-kinase catalytic subunit alpha isoform [K00922; EC 2.7.1.153]
PIK3CD (134052955): (RefSeq) phosphatidylinositol 4,5-bisphosphate 3-kinase catalytic subunit delta isoform isoform X1 [K00922; EC 2.7.1.153]
134043655: 1-phosphatidylinositol 4,5-bisphosphate phosphodiesterase gamma-1-like [K01116; EC 3.1.4.11]
PLCG1 (134051261): (RefSeq) 1-phosphatidylinositol 4,5-bisphosphate phosphodiesterase gamma-1 [K01116; EC 3.1.4.11]
PIK3R3 (134046964): phosphoinositide-3-kinase regulatory subunit alpha/beta/delta [K02649]
PIK3R2 (134054260): phosphoinositide-3-kinase regulatory subunit alpha/beta/delta [K02649]
PIK3R1 (134057041): phosphoinositide-3-kinase regulatory subunit alpha/beta/delta [K02649]
PRKCA (134051975): (RefSeq) protein kinase C alpha type isoform X1 [K02677; EC 2.7.11.13]
HRAS (134044786): GTPase HRas [K02833]
GSK3B (134058271): (RefSeq) glycogen synthase kinase-3 beta isoform X1 [K03083; EC 2.7.11.26]
SOS1 (134042793): son of sevenless [K03099]
SOS2 (134045816): son of sevenless [K03099]
EGF (134044522): epidermal growth factor [K04357]
EGFR (134046925): (RefSeq) epidermal growth factor receptor [K04361; EC 2.7.10.1]
GRB2 (134051937): growth factor receptor-bound protein 2 [K04364]
BRAF (134043488): (RefSeq) serine/threonine-protein kinase B-raf isoform X1 [K04365; EC 2.7.11.1]
RAF1 (134048804): (RefSeq) RAF proto-oncogene serine/threonine-protein kinase isoform X1 [K04366; EC 2.7.11.1]
MAP2K1 (134049356): (RefSeq) dual specificity mitogen-activated protein kinase kinase 1 [K04368; EC 2.7.12.2]
MAP2K2 (134054283): (RefSeq) dual specificity mitogen-activated protein kinase kinase 2 isoform X1 [K04369; EC 2.7.12.2]
MAPK1 (134050762): (RefSeq) mitogen-activated protein kinase 1 [K04371; EC 2.7.11.24]
MYC (134043428): Myc proto-oncogene protein [K04377]
PAK1 (134056946): (RefSeq) serine/threonine-protein kinase PAK 1 isoform X1 [K04409; EC 2.7.11.1]
PAK2 (134048019): (RefSeq) serine/threonine-protein kinase PAK 2 isoform X1 [K04410; EC 2.7.11.1]
MAP2K4 (134051938): (RefSeq) dual specificity mitogen-activated protein kinase kinase 4 [K04430; EC 2.7.12.2]
MAP2K7 (134055478): (RefSeq) LOW QUALITY PROTEIN: dual specificity mitogen-activated protein kinase kinase 7 [K04431; EC 2.7.12.2]
CRKL (134050933): C-crk adapter molecule crk [K04438]
CRK (134052692): C-crk adapter molecule crk [K04438]
MAPK10 (134044593): (RefSeq) mitogen-activated protein kinase 10 isoform X1 [K04440; EC 2.7.11.24]
MAPK8 (134046418): (RefSeq) mitogen-activated protein kinase 8 isoform X1 [K04440; EC 2.7.11.24]
MAPK9 (134049730): (RefSeq) mitogen-activated protein kinase 9 isoform X1 [K04440; EC 2.7.11.24]
JUN (134046680): transcription factor AP-1 [K04448]
AKT3 (134042645): (RefSeq) RAC-gamma serine/threonine-protein kinase [K04456; EC 2.7.11.1]
AKT1 (134045155): (RefSeq) RAC-alpha serine/threonine-protein kinase [K04456; EC 2.7.11.1]
CAMK2D (134044101): (RefSeq) calcium/calmodulin-dependent protein kinase type II subunit delta isoform X1 [K04515; EC 2.7.11.17]
CAMK2G (134046468): (RefSeq) calcium/calmodulin-dependent protein kinase type II subunit gamma isoform X1 [K04515; EC 2.7.11.17]
CAMK2A (134049581): (RefSeq) calcium/calmodulin-dependent protein kinase type II subunit alpha isoform X1 [K04515; EC 2.7.11.17]
CAMK2B (134054764): (RefSeq) calcium/calmodulin-dependent protein kinase type II subunit beta isoform X1 [K04515; EC 2.7.11.17]
RPS6KB2 (134045175): (RefSeq) ribosomal protein S6 kinase beta-2 isoform X1 [K04688; EC 2.7.11.1]
RPS6KB1 (134052669): (RefSeq) ribosomal protein S6 kinase beta-1 isoform X1 [K04688; EC 2.7.11.1]
CBL (134053546): (RefSeq) E3 ubiquitin-protein ligase CBL isoform X1 [K04707; EC 2.3.2.27]
ERBB2 (134053311): (RefSeq) receptor tyrosine-protein kinase erbB-2 [K05083; EC 2.7.10.1]
ERBB3 (134054875): (RefSeq) receptor tyrosine-protein kinase erbB-3 isoform X1 [K05084; EC 2.7.10.1]
ERBB4 (134052360): (RefSeq) receptor tyrosine-protein kinase erbB-4 isoform X1 [K05085; EC 2.7.10.1]
NRG2 (134049537): neuregulin 2 [K05456]
NRG3 (134046138): neuregulin 3 [K05457]
NRG4 (134049319): neuregulin 4 [K05458]
SRC (134051552): (RefSeq) proto-oncogene tyrosine-protein kinase Src [K05704; EC 2.7.10.2]
PTK2 (134043522): (RefSeq) focal adhesion kinase 1 isoform X1 [K05725; EC 2.7.10.2]
PAK3 (134049894): (RefSeq) serine/threonine-protein kinase PAK 3 isoform X1 [K05733; EC 2.7.11.1]
134050229: serine/threonine-protein kinase PAK 3-like [K05733; EC 2.7.11.1]
134055786: serine/threonine-protein kinase PAK 3-like [K05733; EC 2.7.11.1]
134056218: serine/threonine-protein kinase PAK 3-like [K05733; EC 2.7.11.1]
134056723: uncharacterized protein LOC134056723 [K05733; EC 2.7.11.1]
134056892: LOW QUALITY PROTEIN: uncharacterized protein LOC134056892 [K05733; EC 2.7.11.1]
134056894: LOW QUALITY PROTEIN: serine/threonine-protein kinase pak-1-like [K05733; EC 2.7.11.1]
134056896: LOW QUALITY PROTEIN: serine/threonine-protein kinase PAK 3-like [K05733; EC 2.7.11.1]
134056897: LOW QUALITY PROTEIN: uncharacterized protein LOC134056897 [K05733; EC 2.7.11.1]
134056898: LOW QUALITY PROTEIN: serine/threonine-protein kinase pak-1-like [K05733; EC 2.7.11.1]
134056900: serine/threonine-protein kinase PAK 3-like [K05733; EC 2.7.11.1]
134056901: LOW QUALITY PROTEIN: uncharacterized protein LOC134056901 [K05733; EC 2.7.11.1]
134056903: LOW QUALITY PROTEIN: uncharacterized protein LOC134056903 [K05733; EC 2.7.11.1]
134056905: LOW QUALITY PROTEIN: serine/threonine-protein kinase PAK 3-like [K05733; EC 2.7.11.1]
134056929: serine/threonine-protein kinase PAK 3-like [K05733; EC 2.7.11.1]
134056930: serine/threonine-protein kinase PAK 3-like [K05733; EC 2.7.11.1]
134056931: serine/threonine-protein kinase PAK 3-like [K05733; EC 2.7.11.1]
134056932: serine/threonine-protein kinase PAK 3-like [K05733; EC 2.7.11.1]
134056933: serine/threonine-protein kinase PAK 3-like [K05733; EC 2.7.11.1]
134056934: serine/threonine-protein kinase PAK 3-like [K05733; EC 2.7.11.1]
134056936: serine/threonine-protein kinase PAK 3-like [K05733; EC 2.7.11.1]
134056937: serine/threonine-protein kinase PAK 3-like [K05733; EC 2.7.11.1]
134056938: serine/threonine-protein kinase PAK 3-like [K05733; EC 2.7.11.1]
134056939: serine/threonine-protein kinase PAK 3-like [K05733; EC 2.7.11.1]
134056940: serine/threonine-protein kinase PAK 3-like [K05733; EC 2.7.11.1]
134056941: serine/threonine-protein kinase PAK 3-like [K05733; EC 2.7.11.1]
134056942: serine/threonine-protein kinase PAK 3-like [K05733; EC 2.7.11.1]
134056943: serine/threonine-protein kinase PAK 3-like [K05733; EC 2.7.11.1]
134056944: serine/threonine-protein kinase PAK 3-like [K05733; EC 2.7.11.1]
134056945: serine/threonine-protein kinase PAK 3-like [K05733; EC 2.7.11.1]
134056947: serine/threonine-protein kinase PAK 3-like [K05733; EC 2.7.11.1]
134056948: serine/threonine-protein kinase PAK 3-like [K05733; EC 2.7.11.1]
134056949: serine/threonine-protein kinase PAK 3-like [K05733; EC 2.7.11.1]
134056950: serine/threonine-protein kinase PAK 3-like [K05733; EC 2.7.11.1]
134056951: serine/threonine-protein kinase PAK 3-like [K05733; EC 2.7.11.1]
134056952: serine/threonine-protein kinase PAK 3-like [K05733; EC 2.7.11.1]
134056953: serine/threonine-protein kinase PAK 3-like [K05733; EC 2.7.11.1]
134056954: serine/threonine-protein kinase PAK 3-like [K05733; EC 2.7.11.1]
134056955: serine/threonine-protein kinase PAK 3-like [K05733; EC 2.7.11.1]
134056956: serine/threonine-protein kinase PAK 3-like [K05733; EC 2.7.11.1]
134056957: serine/threonine-protein kinase PAK 3-like [K05733; EC 2.7.11.1]
134056958: serine/threonine-protein kinase PAK 3-like [K05733; EC 2.7.11.1]
134056959: serine/threonine-protein kinase PAK 3-like [K05733; EC 2.7.11.1]
134056960: serine/threonine-protein kinase PAK 3-like [K05733; EC 2.7.11.1]
134056961: serine/threonine-protein kinase PAK 3-like [K05733; EC 2.7.11.1]
134056962: serine/threonine-protein kinase PAK 3-like [K05733; EC 2.7.11.1]
134056963: serine/threonine-protein kinase PAK 3-like [K05733; EC 2.7.11.1]
134056964: serine/threonine-protein kinase PAK 3-like [K05733; EC 2.7.11.1]
134056965: serine/threonine-protein kinase PAK 3-like [K05733; EC 2.7.11.1]
134056966: serine/threonine-protein kinase PAK 3-like [K05733; EC 2.7.11.1]
134056967: serine/threonine-protein kinase PAK 3-like [K05733; EC 2.7.11.1]
134057102: serine/threonine-protein kinase PAK 3-like [K05733; EC 2.7.11.1]
134057452: serine/threonine-protein kinase PAK 1-like [K05733; EC 2.7.11.1]
134057454: serine/threonine-protein kinase PAK 3-like [K05733; EC 2.7.11.1]
134057455: mitogen-activated protein kinase kinase kinase 6-like [K05733; EC 2.7.11.1]
134057456: serine/threonine-protein kinase PAK 3-like [K05733; EC 2.7.11.1]
134057633: serine/threonine-protein kinase PAK 3-like [K05733; EC 2.7.11.1]
PAK4 (134056006): (RefSeq) serine/threonine-protein kinase PAK 4 isoform X1 [K05734; EC 2.7.11.1]
PAK6 (134045121): (RefSeq) serine/threonine-protein kinase PAK 6 isoform X1 [K05735; EC 2.7.11.1]
PAK5 (134042264): (RefSeq) serine/threonine-protein kinase PAK 5 [K05736; EC 2.7.11.1]
PLCG2 (134048513): (RefSeq) 1-phosphatidylinositol 4,5-bisphosphate phosphodiesterase gamma-2 isoform X1 [K05859; EC 3.1.4.11]
SHC1 (134055212): SHC-transforming protein 1 [K06279]
ABL1 (134051586): (RefSeq) tyrosine-protein kinase ABL1 isoform X1 [K06619; EC 2.7.10.2]
CDKN1B (134043455): cyclin-dependent kinase inhibitor 1B [K06624]
CDKN1A (134054101): cyclin-dependent kinase inhibitor 1A [K06625]
MTOR (134052757): (RefSeq) serine/threonine-protein kinase mTOR [K07203; EC 2.7.11.1]
EIF4EBP1 (134054683): eukaryotic translation initiation factor 4E binding protein 1 [K07205]
KRAS (134043476): GTPase KRas [K07827]
NRAS (134054233): GTPase NRas [K07828]
HBEGF (134049545): heparin-binding EGF-like growth factor [K08523]
TGFA (134054784): transforming growth factor, alpha [K08774]
ABL2 (134046505): (RefSeq) tyrosine-protein kinase ABL2 isoform X1 [K08887; EC 2.7.10.2]
GAB1 (134044628): GRB2-associated-binding protein 1 [K09593]
AREG (134044727): amphiregulin [K09782]
EREG (134044728): epiregulin [K09784]
134053391: signal transducer and activator of transcription 5B [K11224]
SHC2 (134054323): SHC-transforming protein 2 [K17447]
SHC3 (134056281): SHC-transforming protein 3 [K17448]
SHC4 (134049091): SHC-transforming protein 4 [K17449]
PRKCB (134050287): (RefSeq) protein kinase C beta type isoform X1 [K19662; EC 2.7.11.13]
CBLB (134055677): (RefSeq) E3 ubiquitin-protein ligase CBL-B isoform X1 [K22517; EC 2.3.2.27]
